DTTP biosynthesis in Thermophagus xiamenensis

Class: Pyrimidine metabolism. Proteins placed by automatic annotation (unreviewed entries).

Member: thymidylate synthase (EC 2.1.1.45). Genes: thyA (SAMN05444380_11653, A0A1I2CM98)
  dUMP + (6R)-5,10-methylene-5,6,7,8-tetrahydrofolate = 7,8-dihydrofolate + dTMP [RHEA:12104]
